A KEGG organism pathway
Organism: Owenweeksia hongkongensis (Prokaryotes > Bacteria > Bacteroidota > Owenweeksia)
Projected from a reference pathway through KEGG orthologs, so not all of it need apply to this organism.

Interactions and regulation (reference wiring, genes placed by orthology):
* Oweho_0112 [acrA]/Oweho_0453 [acrA]/Oweho_2130 [acrA] binds Oweho_0113 [acrB]/Oweho_0452 [acrB]/Oweho_2129 [acrB].
* The complex of Oweho_0112 [acrA]/Oweho_0453 [acrA]/Oweho_2130 [acrA] + Oweho_0113 [acrB]/Oweho_0452 [acrB]/Oweho_2129 [acrB] binds Oweho_0454 [tolC] group (Oweho_0454 [tolC], Oweho_1371 [tolC], Oweho_1900 [tolC], Oweho_2202 [tolC], Oweho_2497 [tolC]).
* Oweho_1838 [lpxA] activates KDO2-lipid A.

Genes:
* Oweho_0210: N-acetylmuramoyl-L-alanine amidase [K01448; EC 3.5.1.28]
* Oweho_1014: periplasmic serine protease, Do/DeqQ family [K04771; EC 3.4.21.107]
* Oweho_0431: peptidyl-prolyl cis-trans isomerase (rotamase) - cyclophilin family [K03767; EC 5.2.1.8]
* Oweho_1255: peptidyl-prolyl cis-trans isomerase (rotamase) - cyclophilin family [K03767; EC 5.2.1.8]
* Oweho_1256: peptidyl-prolyl cis-trans isomerase (rotamase) - cyclophilin family [K03767; EC 5.2.1.8]
* Oweho_0112: RND family efflux transporter, MFP subunit [K03585]
* Oweho_0453: RND family efflux transporter, MFP subunit [K03585]
* Oweho_2130: RND family efflux transporter, MFP subunit [K03585]
* Oweho_0113: hydrophobe/amphiphile efflux-1 (HAE1) family transporter [K18138]
* Oweho_0452: cation/multidrug efflux pump [K18138]
* Oweho_2129: hydrophobe/amphiphile efflux-1 (HAE1) family transporter [K18138]
* Oweho_0454: outer membrane protein [K12340]
* Oweho_1371: outer membrane protein [K12340]
* Oweho_1900: outer membrane protein [K12340]
* Oweho_2202: outer membrane protein [K12340]
* Oweho_2497: outer membrane protein [K12340]
* Oweho_1838: acyl-(acyl-carrier-protein)--UDP-N-acetylglucosamine O-acyltransferase [K00677; EC 2.3.1.129]

The pathway described above: Cationic antimicrobial peptide (CAMP) resistance - Owenweeksia hongkongensis
KEGG pathway oho01503
Class: Human Diseases > Drug resistance: antimicrobial

Cationic antimicrobial peptides (CAMPs) play an important role in host defense against microbial infection and are key components of the innate immune response. These are found among all classes of life ranging from prokaryotes to humans. In addition to the natural peptides, thousands of synthetic variants have been produced. CAMPs weaken the integrity of the bacterial inner and outer membranes and subsequently kill bacterial cells. On the other hand, bacteria have developed a number of mechanisms against CAMPs. These resistance mechanisms include decreased affinity to CAMPs by substitution of anionic cell surface constituents with cationic molecules; biosynthesis and crosslinking of cell envelope components; external trapping mechanisms that bind or neutralize the CAMPs by direct secretion of proteins, or the release of CAMPs binding molecules from the host cell surface; membrane efflux pumps; and production of peptidases.
